# Riboflavin metabolism - Corynebacterium durum
KEGG pathway cdur00740
Organism: Corynebacterium durum (Prokaryotes > Bacteria > Actinomycetota > Corynebacterium)
Genes are placed on KEGG's reference pathway by orthology. The organism may not use every step.
Class: Metabolism > Metabolism of cofactors and vitamins

[Riboflavin biosynthesis, plants and bacteria, GTP => riboflavin/FMN/FAD (module M00125, partly present)]
(1) GTP => 2,5-Diamino-6-(5-phospho-D-ribosylamino)pyrimidin-4(3H)-one. GTP + 4 H2O <=> Formate + 2,5-Diamino-6-(5-phospho-D-ribosylamino)pyrimidin-4(3H)-one + 2 Orthophosphate (R00425, EC 3.5.4.25). Catalysed by 3,4-dihydroxy 2-butanone 4-phosphate synthase / GTP cyclohydrolase II: ribBA (CDUR_06275).
(2) 2,5-Diamino-6-(5-phospho-D-ribosylamino)pyrimidin-4(3H)-one => 5-Amino-6-(5'-phosphoribosylamino)uracil. 2,5-Diamino-6-(5-phospho-D-ribosylamino)pyrimidin-4(3H)-one + H2O <=> 5-Amino-6-(5'-phosphoribosylamino)uracil + Ammonia (R03459, EC 3.5.4.26). Catalysed by diaminohydroxyphosphoribosylaminopyrimidine deaminase / 5-amino-6-(5-phosphoribosylamino)uracil reductase: ribD (CDUR_06265).
(3) 5-Amino-6-(5'-phosphoribosylamino)uracil => 5-Amino-6-(5'-phospho-D-ribitylamino)uracil. 5-Amino-6-(5'-phospho-D-ribitylamino)uracil + NADP+ <=> 5-Amino-6-(5'-phosphoribosylamino)uracil + NADPH + H+ (R03458, EC 1.1.1.193). Catalysed by diaminohydroxyphosphoribosylaminopyrimidine deaminase / 5-amino-6-(5-phosphoribosylamino)uracil reductase: ribD.
(4) 5-Amino-6-(5'-phospho-D-ribitylamino)uracil => 5-Amino-6-(1-D-ribitylamino)uracil. Reaction R07280. No gene is listed for this step.
(5) New starting compound: D-Ribulose 5-phosphate => L-3,4-Dihydroxybutan-2-one 4-phosphate. D-Ribulose 5-phosphate <=> L-3,4-Dihydroxybutan-2-one 4-phosphate + Formate (R07281, EC 4.1.99.12). Catalysed by 3,4-dihydroxy 2-butanone 4-phosphate synthase / GTP cyclohydrolase II: ribBA.
(6) 5-Amino-6-(1-D-ribitylamino)uracil + L-3,4-Dihydroxybutan-2-one 4-phosphate => 6,7-Dimethyl-8-(D-ribityl)lumazine. 5-Amino-6-(1-D-ribitylamino)uracil + L-3,4-Dihydroxybutan-2-one 4-phosphate <=> 6,7-Dimethyl-8-(D-ribityl)lumazine + 2 H2O + Orthophosphate (R04457, EC 2.5.1.78). Catalysed by 6,7-dimethyl-8-ribityllumazine synthase: ribH (CDUR_06280).
(7) 6,7-Dimethyl-8-(D-ribityl)lumazine => Riboflavin. 2 6,7-Dimethyl-8-(D-ribityl)lumazine <=> Riboflavin + 5-Amino-6-(1-D-ribitylamino)uracil (R00066, EC 2.5.1.9). Catalysed by riboflavin synthase: ribE (CDUR_06270).
(8) Riboflavin => FMN. ATP + Riboflavin <=> ADP + FMN (R00549, EC 2.7.1.26). Catalysed by riboflavin kinase / FMN adenylyltransferase: ribF (CDUR_07905).
(9) FMN => FAD. ATP + FMN <=> Diphosphate + FAD (R00161, EC 2.7.7.2). Catalysed by riboflavin kinase / FMN adenylyltransferase: ribF.

[Further reactions]
* Reduced FMN => Dimethylbenzimidazole. Reduced FMN + Oxygen <=> Dimethylbenzimidazole + D-Erythrose 4-phosphate + H2O (R09083, EC 1.13.11.79). Catalysed by 5,6-dimethylbenzimidazole synthase: bluB (CDUR_11520).
* Prenol => Dimethylallyl phosphate. Prenol + ATP <=> Dimethylallyl phosphate + ADP (R12897, EC 2.7.1.-). Catalysed by hydroxyethylthiazole kinase: thiM (CDUR_06875).
